L-methionine biosynthesis via salvage pathway in Clostridium tarantellae

Class: Amino-acid biosynthesis. Proteins placed by automatic annotation (unreviewed entries).

Other members. Genes: GBZ86_03850 (A0A6I1MKB9), GBZ86_11135 (A0A6I1MNH7), GBZ86_16360 (A0A6I1MWX2)
